Organism: Amblyomma americanum. Proteins placed by automatic annotation (unreviewed entries).

Sub-pathway: L-homocysteine from S-adenosyl-L-homocysteine
Step 1 of 1: adenosylhomocysteinase (EC 3.13.2.1). Genes: A0A0C9SE57
  S-adenosyl-L-homocysteine + H2O = L-homocysteine + adenosine [RHEA:21708]

Pathway: L-homocysteine biosynthesis (amino-acid biosynthesis) in Amblyomma americanum.
